# Enterococcus raffinosus F162_2

Carbohydrate-active enzymes of this genome, by CAZy family (locus or protein name [GenBank protein]).
Taxonomy ID: 71452
Lineage: cellular organisms; Bacteria; Bacillati; Bacillota; Bacilli; Lactobacillales; Enterococcaceae; Enterococcus
Glycoside Hydrolases (GH) in 78 proteins; GlycosylTransferases (GT) in 41 proteins; Carbohydrate Esterases (CE) in 3 proteins; Auxiliary Activitys (AA) in 1 proteins; Carbohydrate-Binding Modules (CBM) in 12 proteins

GH1
  J9537_15715 [QXJ61437.1]
  J9537_15895 (LacG) [QXJ61473.1]
  J9537_16155 (AscB) [QXJ61522.1]
  J9537_16790 [QXJ61637.1]
  J9537_19610 [QXJ61128.1]
  J9537_17710 [QXJ61779.1]
  J9537_15925 (LacG) [QXJ61479.1]
  J9537_18685 [QXJ60951.1]
  J9537_16905 (AscB) [QXJ61660.1]
  J9537_20005 [QXJ61200.1]
  J9537_16305 [QXJ61550.1]
  J9537_19445 [QXJ61097.1]
  J9537_12470 [QXJ58818.1]
  J9537_17850 [QXJ60799.1]
  J9537_04185 [QXJ59989.1]
  J9537_02565 [QXJ59696.1]
  J9537_00335 [QXJ59274.1]
  J9537_02015 [QXJ59591.1]
  J9537_04590 [QXJ60059.1]
  J9537_05115 (AscB) [QXJ60160.1]
  J9537_14075 [QXJ59091.1]
  J9537_02805 [QXJ59741.1]
  J9537_05625 [QXJ60654.1]
GH2
  J9537_18725 [QXJ60959.1]
  J9537_16970 (EbgA) (fragment) [QXJ61672.1]
GH3
  J9537_19435 [QXJ61095.1]
  J9537_18710 [QXJ60956.1]
  J9537_12215 [QXJ58770.1]
GH4
  J9537_18835 [QXJ60979.1]
  J9537_17330 [QXJ61739.1]
  J9537_06125 [QXJ60343.1]
  J9537_13880 [QXJ59054.1]
  J9537_12475 [QXJ58819.1]
  J9537_05500 [QXJ60228.1]
GH8
  J9537_13935 [QXJ59064.1]
GH13
  J9537_16085 [QXJ61509.1]
  J9537_15420 [QXJ61383.1]
  J9537_01865 [QXJ59563.1]
  J9537_08445 [QXJ58072.1]
  J9537_01860 [QXJ59562.1]
  J9537_03860 (TreC) [QXJ59926.1]
GH16
  J9537_13860 [QXJ59050.1]
GH20
  J9537_18080 [QXJ60839.1]
GH23
  J9537_03410 [QXJ59843.1]
  J9537_06500 [QXJ60416.1]
GH25
  J9537_08490 [QXJ58081.1]
GH32
  J9537_15430 [QXJ61385.1]
GH33
  J9537_19925 [QXJ61186.1]
GH35
  J9537_03160 [QXJ59802.1]
GH36
  J9537_19600 [QXJ61126.1]
  J9537_15415 [QXJ61382.1]
GH38
  J9537_18675 [QXJ60949.1]
  J9537_18090 [QXJ60841.1]
  J9537_02620 (MngB) [QXJ59706.1]
GH39
  J9537_16295 [QXJ61548.1]
GH43
  J9537_15730 [QXJ61440.1]
GH43+CBM91
  J9537_18695 [QXJ60953.1]
GH65
  J9537_05365 [QXJ60207.1]
GH73
  J9537_15010 [QXJ61305.1]
  J9537_06900 [QXJ60493.1]
  J9537_07200 [QXJ60550.1]
  J9537_02715 [QXJ59724.1]
  J9537_14170 [QXJ59109.1]
  J9537_04260 [QXJ60642.1]
GH73+CBM50
  J9537_19860 [QXJ61174.1]
  J9537_08270 [QXJ58041.1]
GH78
  J9537_18705 [QXJ60955.1]
  J9537_16325 [QXJ61553.1]
GH92
  J9537_18105 [QXJ60844.1]
GH125
  J9537_18095 [QXJ60842.1]
GH136
  J9537_01985 [QXJ59585.1]
GH170
  J9537_09285 [QXJ58216.1]
  J9537_04595 [QXJ60060.1]
  J9537_05320 [QXJ60198.1]
GT1
  J9537_12070 [QXJ58745.1]
  J9537_02540 [QXJ60623.1]
  J9537_13385 [QXJ58964.1]
  J9537_12075 (fragment) [QXJ58746.1]
GT2
  J9537_19190 [QXJ61047.1]
  J9537_10025 [QXJ58358.1]
  J9537_07145 [QXJ60539.1]
  J9537_13930 [QXJ60715.1]
  J9537_10155 [QXJ58382.1]
  J9537_10160 [QXJ58383.1]
  J9537_10070 [QXJ58367.1]
  J9537_10095 [QXJ58372.1]
  J9537_09985 [QXJ58351.1]
  J9537_10065 [QXJ58366.1]
  J9537_00645 [QXJ59330.1]
  J9537_10130 [QXJ58378.1]
GT2+GT2
  J9537_10090 [QXJ58371.1]
GT4
  J9537_16610 [QXJ61604.1]
  J9537_09870 [QXJ58328.1]
  J9537_17565 [QXJ60750.1]
  J9537_17590 [QXJ60755.1]
  J9537_09865 [QXJ58327.1]
GT5
  J9537_06815 (GlgA) [QXJ60477.1]
GT8
  J9537_16550 [QXJ61595.1]
  J9537_19515 [QXJ61111.1]
  J9537_19520 [QXJ61794.1]
GT26
  J9537_17570 [QXJ60751.1]
GT28
  J9537_10290 (MurG) [QXJ58408.1]
GT32
  J9537_12060 [QXJ58744.1]
GT35
  J9537_06820 [QXJ60478.1]
GT51
  J9537_19455 [QXJ61099.1]
  J9537_03880 [QXJ59930.1]
  J9537_07485 [QXJ57894.1]
  J9537_12825 [QXJ60704.1]
GT113
  J9537_16580 [QXJ61598.1]
GT119
  J9537_08080 [QXJ58005.1]
  J9537_20210 [QXJ61241.1]
  J9537_10665 [QXJ58479.1]
  J9537_20215 [QXJ61242.1]
GT125
  J9537_12045 [QXJ58741.1]
GTnc
  J9537_10040 [QXJ58361.1]
CE9
  J9537_06850 (NagA) [QXJ60483.1]
  J9537_04405 (NagA) [QXJ60024.1]
CEnc
  J9537_06180 [QXJ60354.1]
AA10
  J9537_16525 [QXJ61591.1]
CBM34+GH13
  J9537_19315 [QXJ61071.1]
  J9537_01870 [QXJ59564.1]
  J9537_06825 [QXJ60479.1]
CBM48+GH13
  J9537_06800 (GlgB) [QXJ60474.1]
CBM50
  J9537_17165 [QXJ61708.1]
  J9537_12835 [QXJ58885.1]
  J9537_03125 [QXJ59795.1]
  J9537_06575 [QXJ60431.1]
  J9537_12185 [QXJ58766.1]